Tricarboxylic acid cycle in Rhodanobacter fulvus Jip2

Class: Carbohydrate metabolism. Proteins placed by automatic annotation (unreviewed entries).

Sub-pathway: isocitrate from oxaloacetate
Step 1 of 2: citrate synthase (unknown stereospecificity) (EC 2.3.3.16); citrate (Si)-synthase (EC 2.3.3.1). Genes: gltA (UU9_07601, I4VS72)
  oxaloacetate + acetyl-CoA + H2O = citrate + CoA + H(+) [RHEA:16845]
Step 1 of 2: citrate synthase (unknown stereospecificity) (EC 2.3.3.16); citrate (Si)-synthase (EC 2.3.3.1); 2-methylcitrate synthase (EC 2.3.3.5). Genes: UU9_13206 (I4VM60)
  oxaloacetate + acetyl-CoA + H2O = citrate + CoA + H(+) [RHEA:16845]
  propanoyl-CoA + oxaloacetate + H2O = (2S,3S)-2-methylcitrate + CoA + H(+) [RHEA:23780]
Step 2 of 2: aconitate hydratase (EC 4.2.1.3). Genes: UU9_11155 (I4VNK6), UU9_04002 (I4VWK1)
  citrate = D-threo-isocitrate [RHEA:10336]

Sub-pathway: succinate from succinyl-CoA (ligase route)
Step 1 of 1: succinate--CoA ligase (ADP-forming) (EC 6.2.1.5); succinate--CoA ligase (GDP-forming) (EC 6.2.1.4). Genes: sucD (UU9_02738, I4VXG5), sucC (UU9_02743, I4VXG6)
  succinate + ATP + CoA = succinyl-CoA + ADP + phosphate [RHEA:17661]
  GTP + succinate + CoA = succinyl-CoA + GDP + phosphate [RHEA:22120]

Sub-pathway: fumarate from succinate (eukaryal route)
Step 1 of 1: succinate dehydrogenase (EC 1.3.5.1). Genes: sdhA (UU9_12028, I4VMN4)
  a quinone + succinate = fumarate + a quinol [RHEA:40523]

Sub-pathway: (S)-malate from fumarate
Step 1 of 1: fumarate hydratase (EC 4.2.1.2). Genes: fumC (UU9_11070, I4VNI9)
  (S)-malate = fumarate + H2O [RHEA:12460]

Not placed at a step:
Other members. Genes: UU9_12033 (I4VMN5)
